Target: Ctsk
Organism: Rattus norvegicus (translated from human by orthology)
Evidence: text mining, prediction, high-throughput screens or automatic expansion of pathway diagrams; not curated as such by hand
Identifier: O35186
Protein name: Cathepsin K

Text-mined or predicted regulation:
1. Tp53 (Cellular tumor antigen p53) induces transcription of Ctsk [GEREDB; PMID 17210673]
2. Transcription factors without a cited paper, each regulates transcription of Ctsk: Hnf4a [PAZAR, DoRothEA confidence D]